Organism: Sphingomonas prati. Proteins placed by automatic annotation (unreviewed entries).

Other members. Genes: FHS99_001170 (A0A7W9BRD1), FHS99_002705 (A0A7W9BU90), FHS99_000873 (A0A7W9F0N1)

Pathway: siroheme biosynthesis (porphyrin-containing compound metabolism) in Sphingomonas prati.
